Glutathione synthesis and recycling

Organism: Schizosaccharomyces pombe
Source: Reactome R-SPO-174403; GO: glutathione metabolic process (GO:0006749)

Inferred computationally, by protein orthology, from the curated human pathway; names of forms and residue numbers follow that pathway's proteins.

Parent pathway: Glutathione conjugation

Evidence (PubMed): 3053703

Steps, following the curated links (steps without a link are placed after those that make their inputs), forming a cycle whose starting point here is arbitrary:

(1) CHAC1,2 cleaves GSH to OPRO and CysGly
GSH -> CysGly + OPRO
Compartment: cytosol
Enzyme or catalyst: CHAC1,2, glutathione specific gamma-glutamylcyclotransferase activity (EC 4.3.2.7)
Where:
  GSH = glutathionate(1-)
  CysGly = L-cysteinylglycine zwitterion
  OPRO = 5-oxo-L-prolinate
  CHAC1,2 = any of CHAC1 (SPBC31F10.03), CHAC2 (SPBC31F10.03)
Evidence (PubMed): 25931127, 19109178
Followed by: step 2, step 3

(2) CNDP2:2Mn2+ dimer hydrolyses CysGly
H2O + CysGly -> L-glycine + L-Cys
Compartment: cytosol
Enzyme or catalyst: CNDP2:2Mn2+ dimer, carboxypeptidase activity (EC 3.4.17.11)
Where:
  L-glycine = glycine zwitterion
  L-Cys = L-cysteine zwitterion
  CNDP2:2Mn2+ dimer = complex of 2 CNDP2 (dug1), 4 Mn2+
Evidence (PubMed): 12473676
Followed by: step 4, step 5

(3) OPLAH hydrolyses OPRO to L-Glu
2 H2O + OPRO + ATP -> ADP + L-Glu + Pi
Compartment: cytosol
Enzyme or catalyst: OPLAH, 5-oxoprolinase (ATP-hydrolyzing) activity (EC 3.5.2.9)
Where:
  L-Glu = L-glutamate(1-)
  OPLAH = complex of 2 OPLAH (SPAC11D3.15)
Evidence (PubMed): 9516961
Followed by: step 4

(4) GCL ligates L-Glu to L-Cys
L-Glu + L-Cys + ATP -> ADP + Pi + gGluCys
Compartment: cytosol
Enzyme or catalyst: GCL, glutamate-cysteine ligase activity (EC 6.3.2.2)
Where:
  gGluCys = L-gamma-glutamyl-L-cysteinate(1-)
  GCL = complex of gcs1, GCLM (SPCC737.06c)
Evidence (PubMed): 9675072, 7826375
Followed by: step 5

(5) GSS:Mg2+ dimer synthesizes GSH
L-glycine + gGluCys + ATP -> ADP + Pi + GSH
Compartment: cytosol
Enzyme or catalyst: GSS:Mg2+ dimer, glutathione synthase activity (EC 6.3.2.3)
Inhibitors (-): GSH
Where:
  GSS:Mg2+ dimer = complex of 2 Mg2+, 2 GSS (gsa1)
Evidence (PubMed): 10369661, 7646467
Followed by: step 1

(6) GGT dimers hydrolyse GSH
GSH + H2O -> L-Glu + CysGly
Compartment: extracellular region
Enzyme or catalyst: GGT dimers [plasma membrane], glutathione gamma-glutamate hydrolase (EC 3.4.19.13)
Where:
  GGT dimers = any of GGT1 dimer, GGT5 dimer, GGT7 dimer, GGT3P dimer
  GGT1 dimer = complex of GGT1(1-380) (ggt2), GGT1(381-569) (ggt2)
  GGT5 dimer = complex of Homologues of GGT5(388-586), Homologues of GGT5(1-387)
  Homologues of GGT5(388-586) = any of GGT5(388-586) (ggt2), GGT5(388-586) (ggt1)
  Homologues of GGT5(1-387) = any of GGT5(1-387) (ggt2), GGT5(1-387) (ggt1)
  GGT7 dimer = complex of Homologues of GGT7(1-472), Homologues of GGT7(473-662)
  Homologues of GGT7(1-472) = any of GGT7(1-472) (ggt2), GGT7(1-472) (ggt1)
  Homologues of GGT7(473-662) = any of GGT7(473-662) (ggt2), GGT7(473-662) (ggt1)
  GGT3P dimer = complex of Homologues of GGT3P(381-568), Homologues of GGT3P(1-380)
  Homologues of GGT3P(381-568) = any of GGT3P(381-568) (ggt2), GGT3P(381-568) (ggt1)
  Homologues of GGT3P(1-380) = any of GGT1(1-380) (ggt2), GGT3P(1-380) (ggt1)
Evidence (PubMed): 2573352, 23682772, 9080, 8813074, 19463, 21712391, 18357469, 17924658

Participating genes (8): SPAC11D3.15, SPBC31F10.03, SPCC737.06c, dug1, gcs1, ggt1, ggt2, gsa1